One subsystem of EMBL GEMs Saccharopolyspora erythraea NRRL 2338, a genome-scale metabolic model of Saccharopolyspora erythraea NRRL 2338: 17 reactions and 18 genes.
The model file names no subsystems; reactions are grouped by the subsystem or pathway that their identifiers have in BiGG, VMH, KEGG or MetaCyc, so a group may be only a fragment of its pathway.

- Allantoate + H2O ⇌ (-)-Ureidoglycolate + Urea in the cytosol. Allantoate amidinohydrolase  reversible (EC 3.5.3.4), encoded by SACE_RS30780.
- ATP + Alpha-D-Ribose 5-phosphate ⇌ AMP + H+ + 5-Phospho-alpha-D-ribose 1-diphosphate in the cytosol. Phosphoribosylpyrophosphate synthetase (EC 2.7.6.1), encoded by WP_021341483.1.
- ATP + 5-Phospho-alpha-D-ribose 1-diphosphate → Diphosphate + 1-(5-Phosphoribosyl)-ATP in the cytosol. ATP phosphoribosyltransferase (EC 2.4.2.17), encoded by hisG.
- H2O + 1-(5-Phosphoribosyl)-ATP → H+ + Diphosphate + 1-(5-Phosphoribosyl)-AMP in the cytosol. Phosphoribosyl-ATP pyrophosphatase (EC 3.6.1.31), encoded by SACE_RS10935.
- H2O + 1-(5-Phosphoribosyl)-AMP → 1-(5-Phosphoribosyl)-5-[(5-phosphoribosylamino)methylideneamino]imidazole-4-carboxamide in the cytosol. Phosphoribosyl-AMP cyclohydrolase (EC 3.5.4.19), encoded by hisI.
- 1-(5-Phosphoribosyl)-5-[(5-phosphoribosylamino)methylideneamino]imidazole-4-carboxamide ⇌ 5-[(5-phospho-1-deoxyribulos-1-ylamino)methylideneamino]-1-(5-phosphoribosyl)imidazole-4-carboxamide in the cytosol. 1-(5-phosphoribosyl)-5-[(5-phosphoribosylamino)methylideneamino)imidazole-4-carboxamide isomerase (EC 5.3.1.16), encoded by priA.
- L-Glutamine + 5-[(5-phospho-1-deoxyribulos-1-ylamino)methylideneamino]-1-(5-phosphoribosyl)imidazole-4-carboxamide → 5-Amino-1-(5-Phospho-D-ribosyl)imidazole-4-carboxamide + D-erythro-1-(Imidazol-4-yl)glycerol 3-phosphate + L-Glutamate + H+ in the cytosol. Imidazole-glycerol-3-phosphate synthase (EC 4.1.3.-), encoded by hisF.
- D-erythro-1-(Imidazol-4-yl)glycerol 3-phosphate → H2O + 3-(Imidazol-4-yl)-2-oxopropyl phosphate in the cytosol. Imidazoleglycerol-phosphate dehydratase (EC 4.2.1.19), encoded by WP_031334475.1.
- L-Glutamate + 3-(Imidazol-4-yl)-2-oxopropyl phosphate → 2-Oxoglutarate + L-Histidinol phosphate in the cytosol. Histidinol-phosphate transaminase (EC 2.6.1.9), encoded by SACE_RS27685 or hisC or cobC.
- H2O + L-Histidinol phosphate → L-Histidinol + Phosphate in the cytosol. Histidinol-phosphatase (EC 3.1.3.15), encoded by hisN.
- H2O + L-Histidinol + 2 Nicotinamide adenine dinucleotide → 3 H+ + L-Histidine + 2 Nicotinamide adenine dinucleotide - reduced in the cytosol. Histidinol dehydrogenase (EC 1.1.1.23), encoded by hisD or hisD.
- L-Histidine → Ammonium + Urocanate in the cytosol. Histidase r (EC 4.3.1.3), encoded by SACE_RS23505 or hutH.
- H2O + Urocanate → 4-Imidazolone-5-propanoate in the cytosol. Urocanase (EC 4.2.1.49), encoded by hutU.
- H2O + 4-Imidazolone-5-propanoate → H+ + N-Formimidoyl-L-glutamate in the cytosol. Imidazolonepropionase (EC 3.5.2.7), encoded by hutI.
- H+ + H2O + N-Formimidoyl-L-glutamate → L-Glutamate + Formamide in the cytosol. Formimidoylglutamase (EC 3.5.3.8), no gene assigned.
- 2 H+ + H2O + N-Formimidoyl-L-glutamate → Ammonia + N-Formyl-L-glutamate in the cytosol. FORGLUIH (EC 3.5.3.13), encoded by SACE_RS30775.
- H2O + N-Formyl-L-glutamate → Formate + L-Glutamate + 2 H+ in the cytosol. N-Formyl-L-glutamate amidohydrolase (EC 3.5.1.68), no gene assigned.

Subsystem: Histidine metabolism